Organism: Microcystis panniformis FACHB-1757. Proteins placed by automatic annotation (unreviewed entries).

Member: 5-amino-6-(D-ribitylamino)uracil--L-tyrosine 4-hydroxyphenyl transferase (EC 2.5.1.147). Genes: cofH (VL20_2553, A0A0K1S109)
  5-amino-6-(D-ribitylamino)uracil + L-tyrosine + S-adenosyl-L-methionine = 5-amino-5-(4-hydroxybenzyl)-6-(D-ribitylimino)-5,6-dihydrouracil + 2-iminoacetate + 5'-deoxyadenosine + L-methionine + H(+) [RHEA:55200]
Member: 7,8-didemethyl-8-hydroxy-5-deazariboflavin synthase (EC 4.3.1.32). Genes: cofG (VL20_1284, A0A0K1RX41)
  5-amino-5-(4-hydroxybenzyl)-6-(D-ribitylimino)-5,6-dihydrouracil + S-adenosyl-L-methionine = 7,8-didemethyl-8-hydroxy-5-deazariboflavin + 5'-deoxyadenosine + L-methionine + NH4(+) + H(+) [RHEA:55204]

Pathway: coenzyme F0 biosynthesis (cofactor biosynthesis) in Microcystis panniformis FACHB-1757.
